A KEGG organism pathway
Organism: Eupeodes corollae (Eukaryotes > Animals > Insects > Diptera)
Derived from the reference map by orthology, which does not show that the pathway is active here.

[Reaction sequence 1 (genes listed for only part of it)]
1) Dermatan sulfate => (GalNAc)2 (GlcA)1 (LIdoA)1 (S)3. Reaction R07820. No gene is listed for this step.
2) (GalNAc)2 (GlcA)1 (LIdoA)1 (S)3 => (GalNAc)2 (GlcA)1 (LIdoA)1 (S)2. G13041 + H2O <=> G13042 + Sulfate (R07821, EC 3.1.6.13). Catalysed by iduronate 2-sulfatase: Ids (129947350).
3) (GalNAc)2 (GlcA)1 (LIdoA)1 (S)2 => (GalNAc)2 (GlcA)1 (S)2. G13042 + H2O <=> G12336 + L-Iduronic acid (R07822, EC 3.2.1.76). Catalysed by L-iduronidase: 129953965.
4) (GalNAc)2 (GlcA)1 (S)2 => (GalNAc)2 (GlcA)1 (S)1. G12336 + H2O <=> G13043 + Sulfate (R07823, EC 3.1.6.12). Catalysed by arylsulfatase B: 129940342, 129942252.
5) (GalNAc)2 (GlcA)1 (S)1 => DWA-2. G13043 + H2O <=> DWA-2 + N-Acetylgalactosamine (R07824, EC 3.2.1.35). Catalysed by hyaluronoglucosaminidase: 129952013.

[Reaction sequence 2 (genes listed for only part of it)]
1) Heparan sulfate <=> (GlcA)2 (GlcN)1 (GlcNAc)1 (LIdoA)1 (S)4. Reaction R07811. No gene is listed for this step.
2) (GlcA)2 (GlcN)1 (GlcNAc)1 (LIdoA)1 (S)4 => (GlcA)2 (GlcN)1 (GlcNAc)1 (LIdoA)1 (S)3. G13034 + H2O <=> G13035 + Sulfate (R07812, EC 3.1.6.13). Catalysed by iduronate 2-sulfatase: Ids.
3) (GlcA)2 (GlcN)1 (GlcNAc)1 (LIdoA)1 (S)3 => (GlcA)2 (GlcN)1 (GlcNAc)1 (S)3. G13035 + H2O <=> G13036 + L-Iduronic acid (R07813, EC 3.2.1.76). Catalysed by L-iduronidase: 129953965.
4) (GlcA)2 (GlcN)1 (GlcNAc)1 (S)3 => (GlcA)2 (GlcN)1 (GlcNAc)1 (S)2. G13036 + H2O <=> G13037 + Sulfate (R07814, EC 3.10.1.1). Catalysed by N-sulfoglucosamine sulfohydrolase: Sgsh (129938866).
5) (GlcA)2 (GlcN)1 (GlcNAc)1 (S)2 => (GlcA)2 (GlcNAc)2 (S)2. Acetyl-CoA + G13037 <=> CoA + G13038 (R07815, EC 2.3.1.78). Catalysed by heparan-alpha-glucosaminide N-acetyltransferase: Hgsnat (129948597).
6) (GlcA)2 (GlcNAc)2 (S)2 => (GlcA)2 (GlcNAc)1 (S)2. G13038 + H2O <=> G13039 + N-Acetyl-D-glucosamine (R07816, EC 3.2.1.50). Catalysed by alpha-N-acetylglucosaminidase: Naglu (129950697).
7) (GlcA)2 (GlcNAc)1 (S)2 => (GlcA)2 (GlcNAc)1 (S)1. Reaction R07817. No gene is listed for this step.
8) (GlcA)2 (GlcNAc)1 (S)1 => (GlcA)1 (GlcNAc)1 (S)1. G13040 + H2O <=> G09660 + D-Glucuronate (R07818, EC 3.2.1.31). Catalysed by beta-glucuronidase: 129938784.
9) (GlcA)1 (GlcNAc)1 (S)1 => (GlcA)1 (GlcNAc)1. G09660 + H2O <=> G02632 + Sulfate (R07819, EC 3.1.6.14). Catalysed by N-acetylglucosamine-6-sulfatase: 129941327.

[Reaction sequence 3 (genes listed for only part of it)]
1) Keratan sulfate => (Gal)2 (GlcNAc)2 (S)3. Reaction R07805. No gene is listed for this step.
2) (Gal)2 (GlcNAc)2 (S)3 => (Gal)2 (GlcNAc)2 (S)2. Reaction R07806. No gene is listed for this step.
3) (Gal)2 (GlcNAc)2 (S)2 => (Gal)1 (GlcNAc)2 (S)2. G01977 + H2O <=> G13073 + D-Galactose (R07807, EC 3.2.1.23). Catalysed by beta-galactosidase: 129939947, 129941483.
4) (Gal)1 (GlcNAc)2 (S)2 => (Gal)1 (GlcNAc)2 (S)1. G13073 + H2O <=> G13074 + Sulfate (R07808, EC 3.1.6.14). Catalysed by N-acetylglucosamine-6-sulfatase: 129941327.
5) (Gal)1 (GlcNAc)2 (S)1 => (Gal)1 (GlcNAc)1 (S)1. G13074 + H2O <=> G01391 + N-Acetyl-D-glucosamine (R07809, EC 3.2.1.52). Catalysed by hexosaminidase: Hexo2 (129945322), 129946142, 129946334.
  Alternative to steps 4-5: (Gal)1 (GlcNAc)2 (S)2 => (Gal)1 (GlcNAc)1 (S)1. G13073 + H2O <=> G01391 + N-Acetyl-D-glucosamine 6-sulfate (R07810, EC 3.2.1.52). Catalysed by hexosaminidase: Hexo2, 129946142, 129946334.

[Further reactions]
  (GalNAc)2 (GlcA)1 (S)2 => DWA-2. G12336 + H2O <=> DWA-2 + N-Acetylgalactosamine 4-sulfate (R07825, EC 3.2.1.35). Catalysed by hyaluronoglucosaminidase: 129952013.
  Hyaluronic acid => (GlcA)2 (GlcNAc)2. Hyaluronic acid + H2O <=> Hyaluronic acid + G00526 (R10905, EC 3.2.1.35). Catalysed by hyaluronoglucosaminidase: 129952013.
  (GlcA)2 (GlcNAc)2 => (GlcA)1 (GlcNAc)2. G00526 + H2O <=> G00711 + D-Glucuronate (R10830, EC 3.2.1.31). Catalysed by beta-glucuronidase: 129938784.

This pathway is Glycosaminoglycan degradation - Eupeodes corollae.
KEGG pathway ecoe00531
Class: Metabolism > Glycan biosynthesis and metabolism

[Modules complete in this genome]
  Dermatan sulfate degradation (M00076)
